Organism: Halocatena pleomorpha. Proteins placed by automatic annotation (unreviewed entries).

Member: diphthine synthase (EC 2.1.1.98). Genes: dphB (EIK79_05535, A0A3P3RER5)
  2-[(3S)-amino-3-carboxypropyl]-L-histidyl-[translation elongation factor 2] + 3 S-adenosyl-L-methionine = diphthine-[translation elongation factor 2] + 3 S-adenosyl-L-homocysteine + 3 H(+) [RHEA:36415]
Member: 2-(3-amino-3-carboxypropyl)histidine synthase (EC 2.5.1.108). Genes: dph2 (EIK79_16175, A0A3P3R461)
  L-histidyl-[translation elongation factor 2] + S-adenosyl-L-methionine = 2-[(3S)-amino-3-carboxypropyl]-L-histidyl-[translation elongation factor 2] + S-methyl-5'-thioadenosine + H(+) [RHEA:36783]
Other members. Genes: EIK79_02585 (A0A3P3RLK9)

Pathway: peptidyl-diphthamide biosynthesis (protein modification) in Halocatena pleomorpha.
